Biotin metabolism - Thermus parvatiensis
KEGG pathway tpar00780
Organism: Thermus parvatiensis (Prokaryotes > Bacteria > Deinococcota > Thermus)
Genes are placed on KEGG's reference pathway by orthology. The organism may not use every step.
Class: Metabolism > Metabolism of cofactors and vitamins

[Reactions]
- 3-Ketoglutaryl-[acp] methyl ester => 3-Hydroxyglutaryl-[acp] methyl ester. 3-Ketoglutaryl-[acp] methyl ester + NADPH + H+ <=> 3-Hydroxyglutaryl-[acp] methyl ester + NADP+ (R10116, EC 1.1.1.100). Catalysed by 3-oxoacyl-[acyl-carrier protein] reductase: AV541_06970, AV541_08625, AV541_08410.
- 3-Hydroxyglutaryl-[acp] methyl ester => Enoylglutaryl-[acp] methyl ester. 3-Hydroxyglutaryl-[acp] methyl ester <=> Enoylglutaryl-[acp] methyl ester + H2O (R10117, EC 4.2.1.59). Catalysed by 3-hydroxyacyl-[acyl-carrier-protein] dehydratase: AV541_01645.
- 3-Ketopimeloyl-[acp] methyl ester => 3-Hydroxypimeloyl-[acp] methyl ester. 3-Ketopimeloyl-[acp] methyl ester + NADPH + H+ <=> 3-Hydroxypimeloyl-[acp] methyl ester + NADP+ (R10120, EC 1.1.1.100). Catalysed by 3-oxoacyl-[acyl-carrier protein] reductase: AV541_06970, AV541_08625, AV541_08410.
- 3-Hydroxypimeloyl-[acp] methyl ester => Enoylpimeloyl-[acp] methyl ester. 3-Hydroxypimeloyl-[acp] methyl ester <=> Enoylpimeloyl-[acp] methyl ester + H2O (R10121, EC 4.2.1.59). Catalysed by 3-hydroxyacyl-[acyl-carrier-protein] dehydratase: AV541_01645.
- Dethiobiotin => Biotin. Dethiobiotin + Sulfur donor + 2 S-Adenosyl-L-methionine + 2 e- + 2 H+ <=> Biotin + 2 L-Methionine + 2 5'-Deoxyadenosine (R01078, EC 2.8.1.6). Catalysed by biotin synthase: AV541_07620.
